Clusters of the STRING functional association network
Organism: Lactobacillus acetotolerans
Each line gives the genes, then the name.

LBAT_0623, LBAT_1287, LBAT_1288, LBAT_1289, LBAT_1290, LBAT_1291, LBAT_1292, LBAT_1293, LBAT_1294, LBAT_1590, LBAT_1591 -> Mostly uncharacterized, incl. Cell wall, and Polysaccharide catabolic process
LBAT_1290, LBAT_1291, LBAT_1292, LBAT_1293, LBAT_1294 -> Mixed, incl. Polysaccharide catabolic process, and Glycosyl transferase family 2
LBAT_0754, LBAT_0756, LBAT_0757, LBAT_0758, LBAT_1475, LBAT_1476 -> Mixed, incl. DNA condensation, and Alpha/beta hydrolase fold
LBAT_0233, LBAT_0234, LBAT_0235, LBAT_0237, LBAT_0238, LBAT_0239, LBAT_0767, LBAT_0973, LBAT_0974, LBAT_0975, LBAT_1048, LBAT_1050, LBAT_1397, LBAT_1398, LBAT_1399, LBAT_1400, LBAT_1401, LBAT_1402, LBAT_1403, LBAT_1404, LBAT_1405, LBAT_1406, LBAT_1575, LBAT_1576, LBAT_1601, LBAT_1602, LBAT_1603, LBAT_1604 -> Mixed, incl. DNA polymerase activity, and AAA domain, group 14
LBAT_0233, LBAT_0234, LBAT_0235, LBAT_0237, LBAT_0238, LBAT_0239, LBAT_0767, LBAT_1397, LBAT_1398, LBAT_1399, LBAT_1400, LBAT_1401, LBAT_1402, LBAT_1403, LBAT_1405, LBAT_1601, LBAT_1602, LBAT_1603, LBAT_1604 -> Mixed, incl. DNA polymerase activity, and AAA domain, group 14
LBAT_1397, LBAT_1398, LBAT_1399, LBAT_1400, LBAT_1401, LBAT_1402, LBAT_1403, LBAT_1405, LBAT_1601, LBAT_1602, LBAT_1603, LBAT_1604 -> Mixed, incl. Domain of unknown function DUF4767, and DNA polymerase activity
LBAT_1397, LBAT_1398, LBAT_1399, LBAT_1400, LBAT_1401 -> UmuC domain, and PTS system sugar-specific permease component
LBAT_0233, LBAT_0234, LBAT_0235, LBAT_0237, LBAT_0238, LBAT_0239, LBAT_0767 -> Mixed, incl. AAA domain, group 14, and IMS family HHH motif
LBAT_0973, LBAT_0974, LBAT_0975, LBAT_1048, LBAT_1050 -> Mixed, incl. Lysine metabolic process, and DDE transposase sub-family
LBAT_1548, LBAT_1549, LBAT_1550, LBAT_1551, LBAT_1552, LBAT_1553, LBAT_1556, LBAT_1558 -> Mixed, incl. Peptidase C26, and Amino acid permease/ SLC12A domain
LBAT_0082, LBAT_0083, LBAT_0084, LBAT_0210, LBAT_0211, LBAT_0212, LBAT_1081, LBAT_1082, LBAT_1083, LBAT_1084, LBAT_1085, LBAT_1086, LBAT_1087, LBAT_1088, LBAT_1108, LBAT_1109, LBAT_1110, LBAT_1111, LBAT_1112, LBAT_1574 -> Mixed, incl. BamE-like, and Vitamin B6 binding
LBAT_0082, LBAT_0083, LBAT_0084, LBAT_0210, LBAT_0211, LBAT_0212, LBAT_1108, LBAT_1109, LBAT_1110, LBAT_1111, LBAT_1112, LBAT_1574 -> Mostly uncharacterized, incl. Acetylglutamate kinase-like superfamily, and FAD/NAD-linked reductase, dimerisation domain superfamily
LBAT_0082, LBAT_0083, LBAT_0084, LBAT_0210, LBAT_0211, LBAT_0212, LBAT_1574 -> Mixed, incl. Acetylglutamate kinase-like superfamily, and Rib domain
LBAT_1108, LBAT_1109, LBAT_1110, LBAT_1111, LBAT_1112 -> Mixed, incl. FAD/NAD-linked reductase, dimerisation domain superfamily, and mRNA interferase PemK-like
LBAT_1081, LBAT_1082, LBAT_1083, LBAT_1084, LBAT_1085, LBAT_1086, LBAT_1087, LBAT_1088 -> BamE-like, and Protein of unknown function DUF3737
LBAT_0122, pcp, LBAT_0124, LBAT_0125, LBAT_0126 -> Thiol protease, and Integral component of membrane
LBAT_1632, LBAT_1633, LBAT_1634, LBAT_1635, LBAT_1636 -> ABC transporter, permease, and ABC transporter substrate-binding protein PnrA-like
LBAT_1063, LBAT_1064, prfA, LBAT_1067, LBAT_1530 -> Mixed, incl. RF-1 domain, and Protein alkylation
LBAT_0286, LBAT_0287, LBAT_0802, LBAT_0803, LBAT_0906, LBAT_1284, LBAT_1285, LBAT_1286, LBAT_1297, LBAT_1298, LBAT_1299, LBAT_1300, LBAT_1538, LBAT_1585, LBAT_1586, LBAT_1587, LBAT_1589 -> Mixed, incl. Transposase IS204/IS1001/IS1096/IS1165, DDE domain, and Transposase activity
LBAT_0286, LBAT_0287, LBAT_0906, LBAT_1284, LBAT_1285, LBAT_1286, LBAT_1297, LBAT_1298, LBAT_1299, LBAT_1300, LBAT_1538, LBAT_1589 -> Mixed, incl. Transposase IS204/IS1001/IS1096/IS1165, DDE domain, and Transposase IS66, Orf2
LBAT_0906, LBAT_1284, LBAT_1285, LBAT_1286, LBAT_1538, LBAT_1589 -> Transposase IS204/IS1001/IS1096/IS1165, DDE domain, and Restriction endonuclease type II-like
ftsH, LBAT_0347, groS, groL, hrcA, grpE, dnaK, dnaJ, clpX, LBAT_1075, clpP, LBAT_1554 -> Chaperone, and ATP-dependent peptidase activity
groS, groL, hrcA, grpE, dnaK, dnaJ -> Protein folding
LBAT_0839, LBAT_0840, ybeY, recO, glyQ, glyS, dnaG, sigA -> Mixed, incl. glycyl-tRNA aminoacylation, and DNA primase activity
LBAT_0331, acpS, LBAT_0522, LBAT_0561, acpP-2, engB -> Mixed, incl. Fatty acid metabolism, and RNA helicase, DEAD-box type, Q motif
dnaA, LBAT_0002, LBAT_0003, recF, gyrB, gyrA, LBAT_0008, LBAT_0010, LBAT_0012, xth, LBAT_0073, LBAT_0144, LBAT_0161, LBAT_0274, dnaX, LBAT_0444, mutS, mutL, ruvA, ruvB, dinB, LBAT_0464, LBAT_0465, LBAT_0466, LBAT_0468, LBAT_0469, LBAT_0470, mutS2, LBAT_0525, polA, lexA, polC, lepA, recJ, dinG, nth, LBAT_0908, parC, parE, mutS-2, LBAT_0946, uvrC, LBAT_0989, LBAT_1128, uvrA, uvrB, recA, LBAT_1310, LBAT_1376, LBAT_1392, LBAT_1555, LBAT_1598, LBAT_1599 -> Mixed, incl. Mismatch repair, and SOS response
dnaA, LBAT_0002, LBAT_0003, recF, gyrB, gyrA, LBAT_0008, xth, LBAT_0073, LBAT_0144, LBAT_0161, LBAT_0274, dnaX, LBAT_0444, LBAT_0525, polA, lexA, polC, lepA, recJ, dinG, nth, LBAT_0908, parC, parE, LBAT_0946, uvrC, LBAT_0989, LBAT_1128, uvrA, uvrB, recA, LBAT_1310, LBAT_1376, LBAT_1392, LBAT_1555 -> Mixed, incl. Mismatch repair, and SOS response
LBAT_0002, LBAT_0008, xth, LBAT_0073, LBAT_0144, LBAT_0161, LBAT_0274, dnaX, LBAT_0444, LBAT_0525, polA, lexA, polC, lepA, recJ, dinG, nth, LBAT_0946, uvrC, LBAT_0989, LBAT_1128, uvrA, uvrB, recA, LBAT_1310, LBAT_1376, LBAT_1392, LBAT_1555 -> Mismatch repair, and DNA repair complex
xth, LBAT_0073, LBAT_0161, LBAT_0274, LBAT_0525, polA, lexA, dinG, nth, uvrC, uvrA, uvrB, recA, LBAT_1310, LBAT_1392, LBAT_1555 -> Nucleotide excision repair, and DEAD-like helicases superfamily
LBAT_0073, LBAT_0161, LBAT_0525, polA, dinG -> Helicase/UvrB, N-terminal, and Calcineurin-like phosphoesterase domain, ApaH type
LBAT_0274, uvrC, uvrA, uvrB, LBAT_1310, LBAT_1392, LBAT_1555 -> Nucleotide excision repair
LBAT_0002, LBAT_0008, LBAT_0144, dnaX, LBAT_0444, polC, lepA, recJ, LBAT_0946, LBAT_0989, LBAT_1128, LBAT_1376 -> DNA replication
LBAT_0002, dnaX, LBAT_0444, LBAT_0946, LBAT_0989 -> DNA polymerase complex
dnaA, LBAT_0003, recF, gyrB, gyrA -> DNA topoisomerase, type IIA-like domain superfamily, and DNA replication initiation
mutS, mutL, ruvA, ruvB, dinB, LBAT_0464, LBAT_0465, LBAT_0466, LBAT_0468, LBAT_0469, LBAT_0470, mutS2, mutS-2 -> Mixed, incl. Mismatch repair, and Response to cold
dinB, LBAT_0464, LBAT_0465, LBAT_0466, LBAT_0468, LBAT_0469, LBAT_0470 -> Mixed, incl. Response to cold, and IMS family HHH motif
mutS, mutL, ruvA, ruvB, mutS2, mutS-2 -> Mismatch repair, and Holliday junction helicase complex
pth, mfd, LBAT_0340, tilS, hslO, LBAT_0344 -> Mixed, incl. UvrB, interaction domain, and S1 domain
LBAT_0536, mutM, coaE, nrdR, LBAT_0542, LBAT_0543, LBAT_0548, LBAT_0549, nadD, LBAT_0551, rsfS, tmcAL, LBAT_0554, LBAT_0555, LBAT_0556, LBAT_0557 -> Mixed, incl. NAD biosynthetic process, and Negative regulation of nitrogen compound metabolic process
LBAT_0548, LBAT_0549, nadD, LBAT_0551, rsfS, tmcAL, LBAT_0554, LBAT_0555, LBAT_0556, LBAT_0557 -> Mixed, incl. NAD biosynthetic process, and Two-component regulatory system
